Molybdopterin biosynthesis in Solimonas terrae

Class: Cofactor biosynthesis. Proteins placed by automatic annotation (unreviewed entries).

Member: molybdopterin synthase (EC 2.8.1.12). Genes: G7Y85_01325 (A0A6M2BMS6)
  2 [molybdopterin-synthase sulfur-carrier protein]-C-terminal-Gly-aminoethanethioate + cyclic pyranopterin phosphate + H2O = molybdopterin + 2 [molybdopterin-synthase sulfur-carrier protein]-C-terminal Gly-Gly + 2 H(+) [RHEA:26333]
Member: molybdopterin molybdotransferase (EC 2.10.1.1). Genes: G7Y85_01315 (A0A6M2BML4)
  adenylyl-molybdopterin + molybdate = Mo-molybdopterin + AMP + H(+) [RHEA:35047]
Member: GTP 3',8-cyclase (EC 4.1.99.22). Genes: moaA (G7Y85_01340, A0A6M2BM55)
  GTP + AH2 + S-adenosyl-L-methionine = (8S)-3',8-cyclo-7,8-dihydroguanosine 5'-triphosphate + 5'-deoxyadenosine + L-methionine + A + H(+) [RHEA:49576]
Other members. Genes: G7Y85_01320 (A0A6M2BL16)
